Cell division > cell cycle organisation > metaphase to anaphase transition > Anaphase-Promoting Complex/Cyclosome (APC/C)-dependent ubiquitination > APC/C E3 ubiquitin protein ligase complex > arc lamp subcomplex
Lotus japonicus, MapMan bin assignment (MapMan store resource 543)

Identifier: 13.2.4.1.1.2
Parent bin: Cell division > cell cycle organisation > metaphase to anaphase transition > Anaphase-Promoting Complex/Cyclosome (APC/C)-dependent ubiquitination > APC/C E3 ubiquitin protein ligase complex
Child terms with annotated genes: Cell division > cell cycle organisation > metaphase to anaphase transition > Anaphase-Promoting Complex/Cyclosome (APC/C)-dependent ubiquitination > APC/C E3 ubiquitin protein ligase complex > arc lamp subcomplex > component APC3 (2); Cell division > cell cycle organisation > metaphase to anaphase transition > Anaphase-Promoting Complex/Cyclosome (APC/C)-dependent ubiquitination > APC/C E3 ubiquitin protein ligase complex > arc lamp subcomplex > component APC6 (1); Cell division > cell cycle organisation > metaphase to anaphase transition > Anaphase-Promoting Complex/Cyclosome (APC/C)-dependent ubiquitination > APC/C E3 ubiquitin protein ligase complex > arc lamp subcomplex > component APC7 (1); Cell division > cell cycle organisation > metaphase to anaphase transition > Anaphase-Promoting Complex/Cyclosome (APC/C)-dependent ubiquitination > APC/C E3 ubiquitin protein ligase complex > arc lamp subcomplex > component APC8 (1)

Cell division > cell cycle organisation > metaphase to anaphase transition > Anaphase-Promoting Complex/Cyclosome (APC/C)-dependent ubiquitination > APC/C E3 ubiquitin protein ligase complex > arc lamp subcomplex > component APC3 (2):
lotjagi1g1v0524200, lotjagi2g1v0058900

Cell division > cell cycle organisation > metaphase to anaphase transition > Anaphase-Promoting Complex/Cyclosome (APC/C)-dependent ubiquitination > APC/C E3 ubiquitin protein ligase complex > arc lamp subcomplex > component APC6 (1):
lotjagi3g1v0041100

Cell division > cell cycle organisation > metaphase to anaphase transition > Anaphase-Promoting Complex/Cyclosome (APC/C)-dependent ubiquitination > APC/C E3 ubiquitin protein ligase complex > arc lamp subcomplex > component APC7 (1):
- lotjagi6g1v0307100

Cell division > cell cycle organisation > metaphase to anaphase transition > Anaphase-Promoting Complex/Cyclosome (APC/C)-dependent ubiquitination > APC/C E3 ubiquitin protein ligase complex > arc lamp subcomplex > component APC8 (1):
- lotjagi3g1v0298300
